Pseudomonas sp. UW4

Carbohydrate-active enzymes of this genome, by CAZy family (locus or protein name [GenBank protein]).
Taxonomy ID: 1207075
Lineage: cellular organisms; Bacteria; Pseudomonadati; Pseudomonadota; Gammaproteobacteria; Pseudomonadales; Pseudomonadaceae; Pseudomonas; unclassified Pseudomonas
Glycoside Hydrolases (GH) in 32 proteins; GlycosylTransferases (GT) in 47 proteins; Polysaccharide Lyases (PL) in 2 proteins; Carbohydrate Esterases (CE) in 4 proteins; Carbohydrate-Binding Modules (CBM) in 7 proteins

GH3
  PputUW4_03514 (NagZ) [AFY20707.1]
  PputUW4_01227 [AFY18434.1]
GH13
  PputUW4_02800 (TreS) [AFY19995.1]
  PputUW4_02792 (TreY) [AFY19987.1]
  PputUW4_02801 [AFY19996.1]
GH17
  PputUW4_03811 [AFY21003.1]
GH17+GT2
  PputUW4_01077 [AFY18284.1]
GH23
  PputUW4_01403 [AFY18609.1]
  PputUW4_00962 (MltF) [AFY18169.1]
  PputUW4_02152 [AFY19351.1]
  PputUW4_03296 [AFY20491.1]
  PputUW4_03527 [AFY20720.1]
  PputUW4_03618 (IagB) [AFY20810.1]
GH23+CBM50+CBM50
  PputUW4_02882 [AFY20077.1]
GH32
  PputUW4_03371 (CscA) [AFY20565.1]
GH33
  PputUW4_02829 [AFY20024.1]
GH50
  PputUW4_01170 [AFY18377.1]
GH73
  PputUW4_03907 (FlgJ) [AFY21099.1]
GH77
  PputUW4_02791 (MalQ) [AFY19986.1]
GH102
  PputUW4_05072 (MltA) [AFY22262.1]
GH103
  PputUW4_04781 (MltB) [AFY21971.1]
  PputUW4_04774 [AFY21964.1]
GH186
  PputUW4_00314 [AFY17522.1]
  PputUW4_01024 [AFY18231.1]
GHnc
  PputUW4_02391 [AFY19589.1]
  PputUW4_04029 [AFY21221.1]
  PputUW4_04780 (Rlpa2) [AFY21970.1]
GT1
  PputUW4_03146 [AFY20341.1]
  PputUW4_03152 [AFY20347.1]
GT2
  PputUW4_01979 [AFY19183.1]
  PputUW4_00410 [AFY17618.1]
  PputUW4_00315 [AFY17523.1]
  PputUW4_01978 [AFY19182.1]
  PputUW4_00371 [AFY17579.1]
  PputUW4_01006 [AFY18213.1]
  PputUW4_03049 [AFY20244.1]
  PputUW4_03544 [AFY20737.1]
  PputUW4_03896 [AFY21088.1]
  PputUW4_04472 (Alg8) [AFY21664.1]
GT2+GT2
  PputUW4_03904 [AFY21096.1]
GT4
  PputUW4_00406 [AFY17614.1]
  PputUW4_01531 [AFY18736.1]
  PputUW4_00399 (RfaG) [AFY17607.1]
  PputUW4_01523 [AFY18728.1]
  PputUW4_00409 [AFY17617.1]
  PputUW4_04320 [AFY21512.1]
  PputUW4_00803 [AFY18010.1]
  PputUW4_01371 [AFY18577.1]
  PputUW4_01374 [AFY18580.1]
  PputUW4_01524 [AFY18729.1]
  PputUW4_01525 (WbpX) [AFY18730.1]
  PputUW4_01532 [AFY18737.1]
  PputUW4_01981 [AFY19185.1]
  PputUW4_03545 [AFY20738.1]
  PputUW4_01373 (fragment) [AFY18579.1]
GT5
  PputUW4_02789 (GlgA) [AFY19984.1]
GT9
  PputUW4_00398 (RfaC) [AFY17606.1]
  PputUW4_00397 (RfaF) [AFY17605.1]
GT19
  PputUW4_01101 (LpxB) [AFY18308.1]
GT28
  PputUW4_04503 (MurG) [AFY21695.1]
GT30
  PputUW4_00419 (WaaA) [AFY17627.1]
GT35
  PputUW4_00289 (GlgP) [AFY17497.1]
GT51
  PputUW4_04616 (MrcB) [AFY21808.1]
  PputUW4_05130 (MtgA) [AFY22320.1]
  PputUW4_00343 (MrcA) [AFY17551.1]
GT84+GH189+GH94
  PputUW4_02168 [AFY19367.1]
GT104
  PputUW4_01424 [AFY18630.1]
GT119
  PputUW4_04504 (FtsW) [AFY21696.1]
  PputUW4_04782 (RodA) [AFY21972.1]
GT121
  PputUW4_00411 [AFY17619.1]
  PputUW4_01980 [AFY19184.1]
GTnc
  PputUW4_02519 [AFY19714.1]
  PputUW4_03892 [AFY21084.1]
PL5
  PputUW4_04478 (AlgL) [AFY21670.1]
PL7
  PputUW4_05060 [AFY22250.1]
CE4
  PputUW4_03715 [AFY20907.1]
  PputUW4_02132 [AFY19332.1]
CE9
  PputUW4_00969 (NagA) [AFY18176.1]
CE11
  PputUW4_04497 (LpxC) [AFY21689.1]
CBM48+GH13
  PputUW4_02799 (GlgB) [AFY19994.1]
  PputUW4_02790 (TreZ) [AFY19985.1]
  PputUW4_02794 (GlgX) [AFY19989.1]
CBM50
  PputUW4_00225 [AFY17433.1]
  PputUW4_00449 (AmiC) [AFY17657.1]
  PputUW4_01118 (NlpD) [AFY18325.1]